MapMan bin: Protein homeostasis > ubiquitin-proteasome system > ubiquitin-fold protein conjugation > ubiquitin conjugation (ubiquitylation) > ubiquitin-ligase E3 activities > RING-domain E3 ligase activities > RING-H2-class ligase activities > ubiquitin protein ligase (BRH)
Species: Medicago truncatula
Database: MapMan bin assignment (PLAZA 5.0)
Identifier: 19.2.2.1.4.3.3.8
Parent bin: Protein homeostasis > ubiquitin-proteasome system > ubiquitin-fold protein conjugation > ubiquitin conjugation (ubiquitylation) > ubiquitin-ligase E3 activities > RING-domain E3 ligase activities > RING-H2-class ligase activities

Genes assigned to this bin (4):
Medtr5g010100 Medtr7g078150 Medtr8g028815 Medtr8g098770
